Pyridoxine 5'-phosphate biosynthesis in Mesonia phycicola

Class: Cofactor biosynthesis. Proteins placed by automatic annotation (unreviewed entries).

Sub-pathway: pyridoxine 5'-phosphate from D-erythrose 4-phosphate
Step 3 of 5: phosphoserine transaminase (EC 2.6.1.52). Genes: serC (SAMN04488096_102213, A0A1M6BTL7)
  4-(phosphooxy)-L-threonine + 2-oxoglutarate = (R)-3-hydroxy-2-oxo-4-phosphooxybutanoate + L-glutamate [RHEA:16573]
  O-phospho-L-serine + 2-oxoglutarate = 3-phosphooxypyruvate + L-glutamate [RHEA:14329]
Step 5 of 5: pyridoxine 5'-phosphate synthase (EC 2.6.99.2). Genes: pdxJ (SAMN04488096_105309, A0A1M6EXE4)
  3-amino-2-oxopropyl phosphate + 1-deoxy-D-xylulose 5-phosphate = pyridoxine 5'-phosphate + phosphate + 2 H2O + H(+) [RHEA:15265]
